Metabolic network rhea_DEIRA of Deinococcus radiodurans (strain ATCC 13939 / DSM 20539 / JCM 16871 / CCUG 27074 / LMG 4051 / NBRC 15346 / NCIMB 9279 / VKM B-1422 / R1): one group of reactions.

- thiosulfate sulfurtransferase: thiosulfate + hydrogen cyanide <=> thiocyanate + 2 H(+) + sulfite [generic compartment 1]. Genes: E5E91_RS01105
- lipoyl synthase: 2 oxidized [2Fe-2S]-[ferredoxin] + [[Fe-S] cluster scaffold protein carrying a second [4Fe-4S](2+) cluster] + N(6)-octanoyl-L-lysyl-[protein] + 2 S-adenosyl-L-methionine <=> 2 reduced [2Fe-2S]-[ferredoxin] + N(6)-[(R)-dihydrolipoyl]-L-lysyl-[protein] + [[Fe-S] cluster scaffold protein] + 2 5'-deoxyadenosine + 2 hydrogen sulfide + 4 Fe(3+) + 2 L-methionine [generic compartment 1]. Genes: lipA
- thiazole synthase: [ThiS sulfur-carrier protein]-C-terminal Gly-Gly + 2-[(2R,5Z)-2-carboxy-4-methylthiazol-5(2H)-ylidene]ethyl phosphate + 2 H2O <=> [ThiS sulfur-carrier protein]-C-terminal-Gly-aminoethanethioate + 2-iminoacetate + 1-deoxy-D-xylulose 5-phosphate [generic compartment 1]. Genes: E5E91_RS14200
- tRNA-2-methylthio-N(6)-dimethylallyladenosine synthase: N(6)-dimethylallyladenosine(37) in tRNA + (sulfur carrier)-SH + AH2 + 2 S-adenosyl-L-methionine <=> 2-methylsulfanyl-N(6)-dimethylallyladenosine(37) in tRNA + (sulfur carrier)-H + S-adenosyl-L-homocysteine + 5'-deoxyadenosine + A + L-methionine [generic compartment 1]. Genes: DR_1150
- [ribosomal protein uS12] (aspartate(89)-C(3))-methylthiotransferase: 3-methylsulfanyl-L-aspartate(89)-[ribosomal protein uS12]-hydrogen + (sulfur carrier)-H + S-adenosyl-L-homocysteine + 5'-deoxyadenosine + A + L-methionine <=> L-aspartate(89)-[ribosomal protein uS12]-hydrogen + (sulfur carrier)-SH + AH2 + 2 S-adenosyl-L-methionine [generic compartment 1]. Genes: DR_A0189
- tRNA-uridine 2-sulfurtransferase: L-cysteinyl-[protein] + 2-thiouridine(34) in tRNA + diphosphate + AMP + A <=> S-sulfanyl-L-cysteinyl-[protein] + uridine(34) in tRNA + AH2 + ATP [generic compartment 1]. Genes: mnmA

Group: Transferases: transferring sulfur-containing groups (EC 2.8)
